A KEGG organism pathway
Organism: Collinsella stercoris (Prokaryotes > Bacteria > Actinomycetota > Collinsella)
The steps and any description are KEGG's general ones. This genome's genes are matched to them by orthology.

Reaction sequence 1
(1) L-Aspartate => Iminoaspartate. L-Aspartate + Oxygen <=> Iminoaspartate + Hydrogen peroxide (R00481, EC 1.4.3.16). Catalysed by L-aspartate oxidase: LK434_09590.
(2) Iminoaspartate => Quinolinate. Quinolinate + 2 H2O + Orthophosphate <=> Iminoaspartate + Glycerone phosphate (R04292, EC 2.5.1.72). Catalysed by quinolinate synthase: nadA (LK434_09585).
(3) Quinolinate => Nicotinate D-ribonucleotide. Nicotinate D-ribonucleotide + Diphosphate + CO2 <=> Quinolinate + 5-Phospho-alpha-D-ribose 1-diphosphate (R03348, EC 2.4.2.19). Catalysed by nicotinate-nucleotide pyrophosphorylase (carboxylating): nadC (LK434_09595).
(4) Nicotinate D-ribonucleotide <=> Deamino-NAD+. ATP + Nicotinate D-ribonucleotide <=> Diphosphate + Deamino-NAD+ (R03005, EC 2.7.7.18). Catalysed by nicotinate-nucleotide adenylyltransferase: nadD (LK434_03610).
(5) Deamino-NAD+ => NAD+. ATP + Deamino-NAD+ + L-Glutamine + H2O <=> AMP + Diphosphate + NAD+ + L-Glutamate (R00257, EC 6.3.5.1). Catalysed by NAD+ synthase (glutamine-hydrolysing): LK434_01300, LK434_04005.

Further reactions
Nicotinate D-ribonucleotide <=> Nicotinate. Nicotinate D-ribonucleotide + Diphosphate + ADP + Orthophosphate <=> Nicotinate + 5-Phospho-alpha-D-ribose 1-diphosphate + ATP + H2O + H+ (R01724, EC 6.3.4.21). Catalysed by nicotinate phosphoribosyltransferase: LK434_03920.
Nicotinate D-ribonucleoside <=> Nicotinate. Nicotinate D-ribonucleoside + Orthophosphate <=> Nicotinate + alpha-D-Ribose 1-phosphate + H+ (R02295, EC 2.4.2.1). Catalysed by purine-nucleoside phosphorylase: LK434_06395; purine-nucleoside phosphorylase: deoD (LK434_06970).
Nicotinamide D-ribonucleotide <=> NAD+. ATP + Nicotinamide D-ribonucleotide <=> Diphosphate + NAD+ (R00137, EC 2.7.7.18). Catalysed by nicotinate-nucleotide adenylyltransferase: nadD.
NAD+ => NADP+. ATP + NAD+ <=> ADP + NADP+ (R00104, EC 2.7.1.23). Catalysed by NAD+ kinase: LK434_02485.
Nicotinamide D-ribonucleotide => Nicotinate D-ribonucleotide. Nicotinamide D-ribonucleotide + H2O <=> Nicotinate D-ribonucleotide + Ammonia (R02322, EC 3.5.1.42). Catalysed by nicotinamide-nucleotide amidase: LK434_03520.
Nicotinamide-beta-riboside <=> Nicotinamide. Nicotinamide-beta-riboside + Orthophosphate <=> Nicotinamide + alpha-D-Ribose 1-phosphate (R02294, EC 2.4.2.1). Catalysed by purine-nucleoside phosphorylase: LK434_06395; purine-nucleoside phosphorylase: deoD.

This pathway is Nicotinate and nicotinamide metabolism - Collinsella stercoris.
KEGG pathway cstc00760
Class: Metabolism > Metabolism of cofactors and vitamins

Modules complete in this genome
NAD biosynthesis, aspartate => quinolinate => NAD (M00115)
